Organism: Gordonia mangrovi. Proteins placed by automatic annotation (unreviewed entries).

Sub-pathway: chorismate from D-erythrose 4-phosphate and phosphoenolpyruvate
Step 1 of 7: 3-deoxy-7-phosphoheptulonate synthase (EC 2.5.1.54). Genes: GIY30_07005 (A0A6L7GPE1), GIY30_16770 (A0A6L7GU19)
  D-erythrose 4-phosphate + phosphoenolpyruvate + H2O = 7-phospho-2-dehydro-3-deoxy-D-arabino-heptonate + phosphate [RHEA:14717]
Step 2 of 7: 3-dehydroquinate synthase (EC 4.2.3.4). Genes: aroB (GIY30_12955, A0A6L7GRL7)
  7-phospho-2-dehydro-3-deoxy-D-arabino-heptonate = 3-dehydroquinate + phosphate [RHEA:21968]
Step 3 of 7: 3-dehydroquinate dehydratase (EC 4.2.1.10). Genes: aroQ (GIY30_09500, A0A6L7GSF4)
  3-dehydroquinate = 3-dehydroshikimate + H2O [RHEA:21096]
Step 5 of 7: shikimate kinase (EC 2.7.1.71). Genes: aroK (GIY30_12960, A0A6L7GRQ3)
  shikimate + ATP = 3-phosphoshikimate + ADP + H(+) [RHEA:13121]
Step 6 of 7: 3-phosphoshikimate 1-carboxyvinyltransferase (EC 2.5.1.19). Genes: aroA (GIY30_04470, A0A6L7GL32)
  3-phosphoshikimate + phosphoenolpyruvate = 5-O-(1-carboxyvinyl)-3-phosphoshikimate + phosphate [RHEA:21256]
Step 7 of 7: chorismate synthase (EC 4.2.3.5). Genes: aroC (GIY30_12965, A0A6L7GQN7)
  5-O-(1-carboxyvinyl)-3-phosphoshikimate = chorismate + phosphate [RHEA:21020]

Pathway: chorismate biosynthesis (metabolic intermediate biosynthesis) in Gordonia mangrovi.
